MapMan bin: RNA processing > organelle machinery > pre-mRNA splicing > plastidial RNA splicing > group-II intron splicing > ribonuclease (RNC1)
Species: Lonicera japonica
Database: MapMan bin assignment (PLAZA 5.0)
Identifier: 16.11.4.1.1.2
Parent bin: RNA processing > organelle machinery > pre-mRNA splicing > plastidial RNA splicing > group-II intron splicing

Genes assigned to this bin (1):
- Lj7C88G8
